Nucleotide-sugar metabolism in Melissococcus plutonius ATCC 35311

Class: Carbohydrate metabolism. Proteins placed by automatic annotation (unreviewed entries).

Member: UTP--glucose-1-phosphate uridylyltransferase (EC 2.7.7.9). Genes: MPTP_0934 (F3YA65)
  alpha-D-glucose 1-phosphate + UTP + H(+) = UDP-alpha-D-glucose + diphosphate [RHEA:19889]
